# Vesicle trafficking > post-Golgi trafficking > vesicle tethering > RAB-GTPase activities > G-class RAB GTPase

Organism: Lactuca sativa
Source: MapMan bin assignment (PLAZA 5.0)

Genes assigned to this bin (8):
Lsat_1_v5_gn_2_42301, Lsat_1_v5_gn_8_95360, Lsat_1_v5_gn_6_101001, Lsat_1_v5_gn_5_130560, Lsat_1_v5_gn_5_103561, Lsat_1_v5_gn_5_118760, Lsat_1_v5_gn_2_122321, Lsat_1_v5_gn_4_138121

Identifier: 22.3.4.1.7
Parent bin: Vesicle trafficking > post-Golgi trafficking > vesicle tethering > RAB-GTPase activities
